Gut microbiome atlas model msp_1296c: Methane metabolism
Organism: unclassified Ruminococcaceae (metagenomic species pangenome msp_1296c)
5 reactions.
The model file names no subsystems; reactions are grouped by the subsystem or pathway that their identifiers have in BiGG, VMH, KEGG or MetaCyc, so a group may be only a fragment of its pathway.

1. rxn07849, EC 1.2.99.5
   H2O + Formylmethanofuran <=> Formate + Methanofuran  (cytosol)

2. Formate:NADP+ oxidoreductase, EC 1.2.1.43
   NADP + Formate => NADPH + CO2  (cytosol)

3. ATP:D-fructose-6-phosphate 1-phosphotransferase, EC 2.7.1.11
   ATP + D-fructose-6-phosphate => ADP + D-fructose-1,6-bisphosphate  (cytosol)

4. D-Fructose-1,6-bisphosphate 1-phosphohydrolase, EC 3.1.3.11
   H2O + D-fructose-1,6-bisphosphate => Phosphate + H+ + D-fructose-6-phosphate  (cytosol)

5. D-Fructose-1,6-bisphosphate D-glyceraldehyde-3-phosphate-lyase, EC 4.1.2.13
   D-fructose-1,6-bisphosphate <=> Glycerone-phosphate + Glyceraldehyde3-phosphate  (cytosol)